One subsystem of EMBL GEMs Amphibacillus sediminis NBRC 103570, a genome-scale metabolic model of Amphibacillus sediminis NBRC 103570: 17 reactions and 16 genes.
The model file names no subsystems; reactions are grouped by the subsystem or pathway that their identifiers have in BiGG, VMH, KEGG or MetaCyc, so a group may be only a fragment of its pathway.

reaction | equation | compartment | EC | gene rule | PMID
Acetylornithine deacetylase | N2-Acetyl-L-ornithine + H2O => Acetate + L Ornithine | cytosol | 3.5.1.14, 3.5.1.16 | WP_067843820.1 | -
N6 acetyl LL 2 6 diaminoheptanedioate amidohydrolase | H2O + N6 Acetyl LL 2 6 diaminopimelate <=> LL-2,6-Diaminoheptanedioate + Acetate | cytosol | - | WP_067839852.1 | -
Ornithine carbamoyltransferase | Carbamoyl phosphate + L Ornithine <=> L-Citrulline + H+ + Phosphate | cytosol | 2.1.3.3 | WP_067837676.1 | -
Ornithine transacetylase | N2-Acetyl-L-ornithine + L-Glutamate <=> N-Acetyl-L-glutamate + L Ornithine | cytosol | 2.3.1.35 | WP_067839731.1 | -
Tetrahydrodipicolinate acetyltransferase | Acetyl-CoA + H2O + 2,3,4,5-Tetrahydrodipicolinate => CoA + N Acetyl L 2 amino 6 oxopimelate | cytosol | 2.3.1.-, 2.3.1.89 | WP_067839855.1 | -
Acetyl L L diaminopimelate aminotransferase | L-Glutamate + N Acetyl L 2 amino 6 oxopimelate => 2-Oxoglutarate + N6 Acetyl LL 2 6 diaminopimelate | cytosol | - | WP_067839869.1 | -
Dihydroxy acid dehydratase  2 3 dihydroxy 3 methylpentanoate | (R)-2,3-Dihydroxy-3-methylpentanoate => H2O + R 2 Oxo 3 methylpentanoate | cytosol | - | WP_067839909.1 | -
Isoleucine dehydrogenase | H2O + L-Isoleucine + NAD+ <=> H+ + NADH + Ammonium + R 2 Oxo 3 methylpentanoate | cytosol | 1.4.1.20, 1.4.1.9 | - | -
Imidazole glycerol 3 phosphate synthase | L-Glutamine + 5-[(5-phospho-1-deoxyribulos-1-ylamino)methylideneamino]-1-(5-phosphoribosyl)imidazole-4-carboxamide => 5-Amino-1-(5-Phospho-D-ribosyl)imidazole-4-carboxamide + D-erythro-1-(Imidazol-4-yl)glycerol 3-phosphate + L-Glutamate + 2 H+ | cytosol | 2.4.2.-, 4.1.3.-, 4.3.2. | WP_067844244.1 | -
Imidazoleglycerol phosphate dehydratase | D-erythro-1-(Imidazol-4-yl)glycerol 3-phosphate + H+ => H2O + 3-(Imidazol-4-yl)-2-oxopropyl phosphate | cytosol | 4.2.1.19 | WP_067844252.1 | -
Histidinol phosphate transaminase | L-Glutamate + 3-(Imidazol-4-yl)-2-oxopropyl phosphate => 2-Oxoglutarate + H+ + L-Histidinol phosphate | cytosol | 2.6.1.9 | WP_067836518.1 or WP_067844249.1 | -
Phosphoribosyl AMP cyclohydrolase | H+ + H2O + 1-(5-Phosphoribosyl)-AMP => 1-(5-Phosphoribosyl)-5-[(5-phosphoribosylamino)methylideneamino]imidazole-4-carboxamide | cytosol | 3.5.4.19 | WP_067844242.1 | -
O succinylhomoserine lyase  methanethiol | O-Succinyl-L-homoserine + Methanethiol => H+ + L-Methionine + Succinate | cytosol | 4.2.99.9 | WP_067841948.1 | -
L methionine S oxide reductase  H2O2 | Hydrogen peroxide + L-Methionine => H2O + L Methionine S oxide | cytosol | - | WP_067836351.1 | -
L methionine S oxide reductase  trdrd | Reduced thioredoxin + L Methionine S oxide => H2O + L-Methionine + Oxidized thioredoxin | cytosol | 1.8.4.13, 1.8.4.14 | WP_067836351.1 | -
Tryptophanase  L cysteine | L-Cysteine + H2O => H+ + Hydrogen sulfide + Ammonium + Pyruvate | cytosol | 4.4.1.1, 4.4.1.28, 4.4.1.8 | WP_067839471.1 | -
2 keto 4 methylthiobutyrate transamination | L-Aspartate + 2-keto-4-methylthiobutyrate => L-Methionine + Oxaloacetate | cytosol | - | WP_067839683.1 | -

Subsystem: Amino acids and related molecules